N-glycan degradation in Veillonella atypica ACS 134 V Col7a
Subsystem of AGORA2 Veillonella atypica ACS 134 V Col7a, a genome-scale metabolic model of Veillonella atypica ACS 134 V Col7a, version 2.01. It holds 3 reactions and 3 genes.

reaction | equation | compartment | EC | gene rule | PMID
CMP-N-acetylneuraminate:alpha-N-acetylneuraminyl-2,3-beta-D-galactoside alpha-2,8-N-acetylneuraminyltransferase | CMP-N-acetyl-beta-neuraminate(2-) + alpha-N-acetylneuraminosyl-(2->3)-beta-D-galactosyl-(1->4)-beta-D-glucosylceramide(1-) ⇌ CMP + GD3 + proton | cytosol | - | HMPREF9684_RS02365 | -
CMP-N-acetylneuraminate:alpha-N-acetylneuraminyl-2,3-beta-D-galactoside alpha-2,8-N-acetylneuraminyltransferase | alpha-N-Acetylneuraminyl-2,3-beta-D-galactosyl-R + CMP-N-acetyl-beta-neuraminate(2-) ⇌ alpha-N-Acetylneuraminyl-2,8-alpha-N-acetylneuraminyl-2,3-beta-D- galactosyl-R + CMP + proton | cytosol | - | HMPREF9684_RS02365 | -
UDP-alpha-D-galactose:D-galactosyl-(1->4)-beta-D-glucosyl-R 3-beta-galactosyltransferase | D-Galactosyl-1,4-beta-D-glucosyl-R + UDP-D-galactose(2-) ⇌ D-Galactosyl-1,3-beta-D-galactosyl-1,4-beta-D-glucosyl-R + proton + UDP | cytosol | - | WP_005376534.1 or HMPREF9684_RS09380 | -